Cell Envelope Biosynthesis in Mariniphaga anaerophila DSM 26910
Subsystem of EMBL GEMs Mariniphaga anaerophila DSM 26910, a genome-scale metabolic model of Mariniphaga anaerophila DSM 26910. It holds 120 reactions and 37 genes.
The model file names no subsystems; reactions are grouped by the subsystem or pathway that their identifiers have in BiGG, VMH, KEGG or MetaCyc, so a group may be only a fragment of its pathway.

reaction | equation | compartment | EC | gene rule | PMID
3OAR40: 3-oxoacyl-[acyl-carrier-protein] reductase (n-C4:0) | Acetoacetyl-ACP + H+ + NADPH <-> (3R)-3-Hydroxyacyl-[acyl-carrier protein] + NADP+ | cytosol | 1.1.1.100 | WP_072998114.1 or WP_073003238.1 | -
3HAD40: 3-hydroxyacyl-[acyl-carrier-protein] dehydratase (n-C4:0) | (3R)-3-Hydroxyacyl-[acyl-carrier protein] -> But-2-enoyl-[acyl-carrier protein] + H2O | cytosol | 4.2.1.58 | - | -
EAR40x: Enoyl-[acyl-carrier-protein] reductase (NADH) (n-C4:0) | But-2-enoyl-[acyl-carrier protein] + H+ + NADH -> Butyryl-ACP (n-C4:0ACP) + NAD+ | cytosol | 2.3.1.- | WP_073003221.1 | -
3OAS60: 3-oxoacyl-[acyl-carrier-protein] synthase (n-C6:0) | Butyryl-ACP (n-C4:0ACP) + H+ + Malonyl-[acyl-carrier protein] -> 3-Oxohexanoyl-[acyl-carrier protein] + Acyl carrier protein + CO2 | cytosol | 2.3.1.86 | WP_073001858.1 or WP_073002492.1 | -
3OAR60: 3-oxoacyl-[acyl-carrier-protein] reductase (n-C6:0) | 3-Oxohexanoyl-[acyl-carrier protein] + H+ + NADPH <-> (R)-3-Hydroxyhexanoyl-[acyl-carrier protein] + NADP+ | cytosol | 2.3.1.86 | WP_072998114.1 or WP_073003238.1 | -
3HAD60: 3-hydroxyacyl-[acyl-carrier-protein] dehydratase (n-C6:0) | (R)-3-Hydroxyhexanoyl-[acyl-carrier protein] -> H2O + Trans-Hex-2-enoyl-[acyl-carrier protein] | cytosol | 4.2.1.59 | - | -
EAR60x: Enoyl-[acyl-carrier-protein] reductase (NADH) (n-C6:0) | H+ + NADH + Trans-Hex-2-enoyl-[acyl-carrier protein] -> Hexanoyl-ACP (n-C6:0ACP) + NAD+ | cytosol | 2.3.1.- | WP_073003221.1 | -
3OAS80: 3-oxoacyl-[acyl-carrier-protein] synthase (n-C8:0) | H+ + Hexanoyl-ACP (n-C6:0ACP) + Malonyl-[acyl-carrier protein] -> 3-Oxooctanoyl-[acyl-carrier protein] + Acyl carrier protein + CO2 | cytosol | 2.3.1.86 | WP_073001858.1 or WP_073002492.1 | -
3OAR80: 3-oxoacyl-[acyl-carrier-protein] reductase (n-C8:0) | 3-Oxooctanoyl-[acyl-carrier protein] + H+ + NADPH <-> (R)-3-Hydroxyoctanoyl-[acyl-carrier protein] + NADP+ | cytosol | 2.3.1.86 | WP_072998114.1 or WP_073003238.1 | -
3HAD80: 3-hydroxyacyl-[acyl-carrier-protein] dehydratase (n-C8:0) | (R)-3-Hydroxyoctanoyl-[acyl-carrier protein] -> H2O + Trans-Oct-2-enoyl-[acyl-carrier protein] | cytosol | 4.2.1.59 | - | -
EAR80x: Enoyl-[acyl-carrier-protein] reductase (NADH) (n-C8:0) | H+ + NADH + Trans-Oct-2-enoyl-[acyl-carrier protein] -> NAD+ + Octanoyl-ACP (n-C8:0ACP) | cytosol | 2.3.1.- | WP_073003221.1 | -
3OAS100: 3-oxoacyl-[acyl-carrier-protein] synthase (n-C10:0) | H+ + Malonyl-[acyl-carrier protein] + Octanoyl-ACP (n-C8:0ACP) -> 3-Oxodecanoyl-[acyl-carrier protein] + Acyl carrier protein + CO2 | cytosol | 2.3.1.86 | WP_073001858.1 or WP_073002492.1 | -
3OAR100: 3-oxoacyl-[acyl-carrier-protein] reductase (n-C10:0) | 3-Oxodecanoyl-[acyl-carrier protein] + H+ + NADPH <-> (R)-3-Hydroxydecanoyl-[acyl-carrier protein] + NADP+ | cytosol | 2.3.1.86 | WP_072998114.1 or WP_073003238.1 | -
3HAD100: 3-hydroxyacyl-[acyl-carrier-protein] dehydratase (n-C10:0) | (R)-3-Hydroxydecanoyl-[acyl-carrier protein] -> H2O + Trans-Dec-2-enoyl-[acyl-carrier protein] | cytosol | 4.2.1.59 | - | -
EAR100x: Enoyl-[acyl-carrier-protein] reductase (NADH) (n-C10:0) | H+ + NADH + Trans-Dec-2-enoyl-[acyl-carrier protein] -> Decanoyl-ACP (n-C10:0ACP) + NAD+ | cytosol | 2.3.1.- | WP_073003221.1 | -
3OAS120: 3-oxoacyl-[acyl-carrier-protein] synthase (n-C12:0) | Decanoyl-ACP (n-C10:0ACP) + H+ + Malonyl-[acyl-carrier protein] -> 3-Oxododecanoyl-[acyl-carrier protein] + Acyl carrier protein + CO2 | cytosol | 2.3.1.86 | WP_073001858.1 or WP_073002492.1 | -
3OAR120: 3-oxoacyl-[acyl-carrier-protein] reductase (n-C12:0) | 3-Oxododecanoyl-[acyl-carrier protein] + H+ + NADPH <-> (R)-3-Hydroxydodecanoyl-[acyl-carrier protein] + NADP+ | cytosol | 2.3.1.86 | WP_072998114.1 or WP_073003238.1 | -
3HAD120: 3-hydroxyacyl-[acyl-carrier-protein] dehydratase (n-C12:0) | (R)-3-Hydroxydodecanoyl-[acyl-carrier protein] -> H2O + Trans-Dodec-2-enoyl-[acyl-carrier protein] | cytosol | 4.2.1.59 | - | -
EAR120x: Enoyl-[acyl-carrier-protein] reductase (NADH) (n-C12:0) | H+ + NADH + Trans-Dodec-2-enoyl-[acyl-carrier protein] -> Dodecanoyl-ACP (n-C12:0ACP) + NAD+ | cytosol | 2.3.1.- | WP_073003221.1 | -
3OAS140: 3-oxoacyl-[acyl-carrier-protein] synthase (n-C14:0) | Dodecanoyl-ACP (n-C12:0ACP) + H+ + Malonyl-[acyl-carrier protein] -> 3-Oxotetradecanoyl-[acyl-carrier protein] + Acyl carrier protein + CO2 | cytosol | 2.3.1.86 | WP_073001858.1 or WP_073002492.1 | -
3OAR140: 3-oxoacyl-[acyl-carrier-protein] reductase (n-C14:0) | 3-Oxotetradecanoyl-[acyl-carrier protein] + H+ + NADPH <-> (R)-3-Hydroxytetradecanoyl-[acyl-carrier protein] + NADP+ | cytosol | 2.3.1.86 | WP_072998114.1 or WP_073003238.1 | -
3HAD140: 3-hydroxyacyl-[acyl-carrier-protein] dehydratase (n-C14:0) | (R)-3-Hydroxytetradecanoyl-[acyl-carrier protein] -> H2O + Trans-Tetradec-2-enoyl-[acyl-carrier protein] | cytosol | 4.2.1.59 | - | -
EAR140x: Enoyl-[acyl-carrier-protein] reductase (NADH) (n-C14:0) | H+ + NADH + Trans-Tetradec-2-enoyl-[acyl-carrier protein] -> Myristoyl-ACP (n-C14:0ACP) + NAD+ | cytosol | 2.3.1.- | WP_073003221.1 | -
3OAS160: 3-oxoacyl-[acyl-carrier-protein] synthase (n-C16:0) | H+ + Malonyl-[acyl-carrier protein] + Myristoyl-ACP (n-C14:0ACP) -> 3-Oxohexadecanoyl-[acyl-carrier protein] + Acyl carrier protein + CO2 | cytosol | 2.3.1.86 | WP_073001858.1 or WP_073002492.1 | -
3OAR160: 3-oxoacyl-[acyl-carrier-protein] reductase (n-C16:0) | 3-Oxohexadecanoyl-[acyl-carrier protein] + H+ + NADPH <-> R-3-hydroxypalmitoyl-[acyl-carrier protein] + NADP+ | cytosol | 2.3.1.86 | WP_072998114.1 or WP_073003238.1 | -
3HAD160: 3-hydroxyacyl-[acyl-carrier-protein] dehydratase (n-C16:0) | R-3-hydroxypalmitoyl-[acyl-carrier protein] -> H2O + Trans-Hexadec-2-enoyl-[acyl-carrier protein] | cytosol | 4.2.1.59 | - | -
EAR160x: Enoyl-[acyl-carrier-protein] reductase (NADH) (n-C16:0) | H+ + NADH + Trans-Hexadec-2-enoyl-[acyl-carrier protein] -> NAD+ + Palmitoyl-ACP (n-C16:0ACP) | cytosol | 1.3.1.9 | WP_073003221.1 | -
3OAS180: 3-oxoacyl-[acyl-carrier-protein] synthase (n-C18:0) | H+ + Malonyl-[acyl-carrier protein] + Palmitoyl-ACP (n-C16:0ACP) -> 3-Oxooctadecanoyl-[acyl-carrier protein] + Acyl carrier protein + CO2 | cytosol | 2.3.1.41 | WP_073001858.1 or WP_073002492.1 | -
3OAR180: 3-oxoacyl-[acyl-carrier-protein] reductase (n-C18:0) | 3-Oxooctadecanoyl-[acyl-carrier protein] + H+ + NADPH <-> (R)-3-Hydroxyoctadecanoyl-[acyl-carrier protein] + NADP+ | cytosol | 1.1.1.100 | WP_072998114.1 or WP_073003238.1 | -
3HAD180: 3-hydroxyacyl-[acyl-carrier-protein] dehydratase (n-C18:0) | (R)-3-Hydroxyoctadecanoyl-[acyl-carrier protein] -> H2O + Trans-octadec-2-enoyl-[acyl-carrier protein] | cytosol | 4.2.1.61 | - | -
EAR180x: Enoyl-[acyl-carrier-protein] reductase (NADH) (n-C18:0) | H+ + NADH + Trans-octadec-2-enoyl-[acyl-carrier protein] -> NAD+ + Octadecanoyl-ACP (n-C18:0ACP) | cytosol | 1.3.1.9 | WP_073003221.1 | -
AACPS1: Acyl-[acyl-carrier-protein] synthetase (n-C14:0) | Acyl carrier protein + ATP + Tetradecanoate (n-C14:0) -> AMP + Myristoyl-ACP (n-C14:0ACP) + Diphosphate | cytosol | 6.2.1.20 | WP_073002561.1 | -
FA140ACPHi: Fatty-acyl-ACP hydrolase | H2O + Myristoyl-ACP (n-C14:0ACP) -> Acyl carrier protein + H+ + Tetradecanoate (n-C14:0) | cytosol | 3.1.2.14 | WP_073003435.1 | -
AACPS2: Acyl-[acyl-carrier-protein] synthetase  (n-C14:1) | Acyl carrier protein + ATP + Tetradecenoate (n-C14:1) -> AMP + Diphosphate + Cis-tetradec-7-enoyl-[acyl-carrier protein] (n-C14:1) | cytosol | 6.2.1.20 | WP_073002561.1 | -
3OAS161: 3-oxoacyl-[acyl-carrier-protein] synthase (n-C16:1) | H+ + Malonyl-[acyl-carrier protein] + Cis-tetradec-7-enoyl-[acyl-carrier protein] (n-C14:1) -> 3-oxo-cis-palm-9-eoyl-[acyl-carrier protein] + Acyl carrier protein + CO2 | cytosol | 2.3.1.41 | WP_073001858.1 or WP_073002492.1 | -
3OAR161: 3-oxoacyl-[acyl-carrier-protein] reductase (n-C16:1) | 3-oxo-cis-palm-9-eoyl-[acyl-carrier protein] + H+ + NADPH -> (R)-3-hydroxy-cis-palm-9-eoyl-[acyl-carrier protein] + NADP+ | cytosol | 1.1.1.100 | WP_072998114.1 or WP_073003238.1 | -
3HAD161: 3-hydroxyacyl-[acyl-carrier-protein] dehydratase (n-C16:1) | (R)-3-hydroxy-cis-palm-9-eoyl-[acyl-carrier protein] -> H2O + Trans-3-cis-9-palmitoleoyl-[acyl-carrier protein] | cytosol | 4.2.1.61 | - | -
EAR161x: Enoyl-[acyl-carrier-protein] reductase (NADH) (n-C16:1) | H+ + NADH + Trans-3-cis-9-palmitoleoyl-[acyl-carrier protein] -> Cis-hexadec-9-enoyl-[acyl-carrier protein] (n-C16:1) + NAD+ | cytosol | 1.3.1.9 | WP_073003221.1 | -
3OAS181: 3-oxoacyl-[acyl-carrier-protein] synthase (n-C18:1) | H+ + Cis-hexadec-9-enoyl-[acyl-carrier protein] (n-C16:1) + Malonyl-[acyl-carrier protein] -> 3-oxo-cis-vacc-11-enoyl-[acyl-carrier protein] + Acyl carrier protein + CO2 | cytosol | 2.3.1.179 | WP_073001858.1 or WP_073002492.1 | -
3OAR181: 3-oxoacyl-[acyl-carrier-protein] reductase (n-C18:1) | 3-oxo-cis-vacc-11-enoyl-[acyl-carrier protein] + H+ + NADPH -> (R)-3-hydroxy-cis-vacc-11-enoyl-[acyl-carrier protein] + NADP+ | cytosol | 1.1.1.100 | WP_072998114.1 or WP_073003238.1 | -
3HAD181: 3-hydroxyacyl-[acyl-carrier-protein] dehydratase (n-C18:1) | (R)-3-hydroxy-cis-vacc-11-enoyl-[acyl-carrier protein] -> H2O + Trans-3-cis-11-vacceoyl-[acyl-carrier protein] | cytosol | 4.2.1.61 | - | -
EAR181x: Enoyl-[acyl-carrier-protein] reductase (NADH) (n-C18:1) | H+ + NADH + Trans-3-cis-11-vacceoyl-[acyl-carrier protein] -> NAD+ + Cis-octadec-11-enoyl-[acyl-carrier protein] (n-C18:1) | cytosol | 1.3.1.9 | WP_073003221.1 | -
EAR181y: Enoyl-[acyl-carrier-protein] reductase (NADPH) (n-C18:1) | H+ + NADPH + Trans-3-cis-11-vacceoyl-[acyl-carrier protein] -> NADP+ + Cis-octadec-11-enoyl-[acyl-carrier protein] (n-C18:1) | cytosol | 1.3.1.10 | WP_073003221.1 | -
AACPS3: Acyl-[acyl-carrier-protein] synthetase  (n-C16:0) | Acyl carrier protein + ATP + Hexadecanoate (n-C16:0) -> AMP + Palmitoyl-ACP (n-C16:0ACP) + Diphosphate | cytosol | 6.2.1.20 | WP_073002561.1 | -
FA160ACPHi: Fatty-acyl-ACP hydrolase | H2O + Palmitoyl-ACP (n-C16:0ACP) -> Acyl carrier protein + H+ + Hexadecanoate (n-C16:0) | cytosol | 3.1.2.14 | WP_073003435.1 | -
AACPS4: Acyl-[acyl-carrier-protein] synthetase  (n-C16:1) | Acyl carrier protein + ATP + Hexadecenoate (n-C16:1) -> AMP + Cis-hexadec-9-enoyl-[acyl-carrier protein] (n-C16:1) + Diphosphate | cytosol | - | WP_073002561.1 | -
FA161ACPHi: Fatty-acyl-ACP hydrolase | H2O + Cis-hexadec-9-enoyl-[acyl-carrier protein] (n-C16:1) -> Acyl carrier protein + H+ + Hexadecenoate (n-C16:1) | cytosol | 3.1.2.14 | WP_073003435.1 | -
AACPS5: Acyl-[acyl-carrier-protein] synthetase  (n-C18:1) | Acyl carrier protein + ATP + Octadecenoate (n-C18:1) -> AMP + Cis-octadec-11-enoyl-[acyl-carrier protein] (n-C18:1) + Diphosphate | cytosol | - | WP_073002561.1 | -
AACPS6: Acyl-[acyl-carrier-protein] synthetase  (n-C18:0) | Acyl carrier protein + ATP + Octadecanoate (n-C18:0) -> AMP + Octadecanoyl-ACP (n-C18:0ACP) + Diphosphate | cytosol | 6.2.1.20 | WP_073002561.1 | -
AACPS7: Acyl-[acyl-carrier-protein] synthetase  (n-C12:0) | Acyl carrier protein + ATP + Dodecanoate (n-C12:0) -> AMP + Dodecanoyl-ACP (n-C12:0ACP) + Diphosphate | cytosol | 6.2.1. | WP_073002561.1 | -
FA120ACPHi: Fatty-acyl-ACP hydrolase | Dodecanoyl-ACP (n-C12:0ACP) + H2O -> Acyl carrier protein + Dodecanoate (n-C12:0) + H+ | cytosol | 3.1.2.21 | WP_073003435.1 | -
AACPS8: Acyl-[acyl-carrier-protein] synthetase  (n-C10:0) | Acyl carrier protein + ATP + Decanoate (n-C10:0) -> AMP + Decanoyl-ACP (n-C10:0ACP) + Diphosphate | cytosol | 6.2.1.20 | WP_073002561.1 | -
FA100ACPHi: Fatty-acyl-ACP hydrolase | Decanoyl-ACP (n-C10:0ACP) + H2O -> Acyl carrier protein + Decanoate (n-C10:0) + H+ | cytosol | 3.1.2.21 | WP_073003435.1 | -
AACPS9: Acyl-[acyl-carrier-protein] synthetase  (n-C8:0) | Acyl carrier protein + ATP + Octanoate (n-C8:0) -> AMP + Octanoyl-ACP (n-C8:0ACP) + Diphosphate | cytosol | 6.2.1. | WP_073002561.1 | -
FA80ACPHi: Fatty-acyl-ACP hydrolase | H2O + Octanoyl-ACP (n-C8:0ACP) -> Acyl carrier protein + H+ + Octanoate (n-C8:0) | cytosol | 3.1.2.21 | WP_073003435.1 | -
EAR161y: Enoyl-[acyl-carrier-protein] reductase (NADPH) (n-C16:1) | H+ + NADPH + Trans-3-cis-9-palmitoleoyl-[acyl-carrier protein] -> Cis-hexadec-9-enoyl-[acyl-carrier protein] (n-C16:1) + NADP+ | cytosol | 1.3.1.10 | WP_073003221.1 | -
FA141ACPHi: Fatty-acyl-ACP hydrolase | H2O + Cis-tetradec-7-enoyl-[acyl-carrier protein] (n-C14:1) -> Acyl carrier protein + H+ + Tetradecenoate (n-C14:1) | cytosol | 3.1.2.14 | WP_073003435.1 | -
EAR160y: Enoyl-[acyl-carrier-protein] reductase (NADPH) (n-C16:0) | H+ + NADPH + Trans-Hexadec-2-enoyl-[acyl-carrier protein] -> NADP+ + Palmitoyl-ACP (n-C16:0ACP) | cytosol | 1.3.1.10 | WP_073003221.1 | -
EAR140y: Enoyl-[acyl-carrier-protein] reductase (NADPH) (n-C14:0) | H+ + NADPH + Trans-Tetradec-2-enoyl-[acyl-carrier protein] -> Myristoyl-ACP (n-C14:0ACP) + NADP+ | cytosol | 2.3.1.86 | WP_073003221.1 | -
EAR120y: Enoyl-[acyl-carrier-protein] reductase (NADPH) (n-C12:0) | H+ + NADPH + Trans-Dodec-2-enoyl-[acyl-carrier protein] -> Dodecanoyl-ACP (n-C12:0ACP) + NADP+ | cytosol | 2.3.1.86 | WP_073003221.1 | -
EAR100y: Enoyl-[acyl-carrier-protein] reductase (NADPH) (n-C10:0) | H+ + NADPH + Trans-Dec-2-enoyl-[acyl-carrier protein] -> Decanoyl-ACP (n-C10:0ACP) + NADP+ | cytosol | 2.3.1.86 | WP_073003221.1 | -
T2DECAI: Trans-2-decenoyl-ACP isomerase | Trans-Dec-2-enoyl-[acyl-carrier protein] <-> Cis-dec-3-enoyl-[acyl-carrier protein] (n-C10:1) | cytosol | - | - | -
3OAS121: 3-oxoacyl-[acyl-carrier-protein] synthase (n-C12:1) | Cis-dec-3-enoyl-[acyl-carrier protein] (n-C10:1) + H+ + Malonyl-[acyl-carrier protein] -> 3-oxo-cis-dodec-5-enoyl-[acyl-carrier protein] + Acyl carrier protein + CO2 | cytosol | 2.3.1.41 | WP_073001858.1 or WP_073002492.1 | -
3OAR121: 3-oxoacyl-[acyl-carrier-protein] reductase (n-C12:1) | 3-oxo-cis-dodec-5-enoyl-[acyl-carrier protein] + H+ + NADPH -> (R)-3-hydroxy-cis-dodec-5-enoyl-[acyl-carrier protein] + NADP+ | cytosol | 1.1.1.100 | WP_072998114.1 or WP_073003238.1 | -
3HAD121: 3-hydroxyacyl-[acyl-carrier-protein] dehydratase (n-C12:1) | (R)-3-hydroxy-cis-dodec-5-enoyl-[acyl-carrier protein] -> H2O + Trans-3-cis-5-dodecenoyl-[acyl-carrier protein] | cytosol | 4.2.1.61 | - | -
EAR121x: Enoyl-[acyl-carrier-protein] reductase (NADH) (n-C12:1) | H+ + NADH + Trans-3-cis-5-dodecenoyl-[acyl-carrier protein] -> Cis-dodec-5-enoyl-[acyl-carrier protein] (n-C12:1) + NAD+ | cytosol | 1.3.1.9 | WP_073003221.1 | -
3OAS141: 3-oxoacyl-[acyl-carrier-protein] synthase (n-C14:1) | Cis-dodec-5-enoyl-[acyl-carrier protein] (n-C12:1) + H+ + Malonyl-[acyl-carrier protein] -> 3-oxo-cis-myristol-7-eoyl-[acyl-carrier protein] + Acyl carrier protein + CO2 | cytosol | 2.3.1.41 | WP_073001858.1 or WP_073002492.1 | -
3OAR141: 3-oxoacyl-[acyl-carrier-protein] reductase (n-C14:1) | 3-oxo-cis-myristol-7-eoyl-[acyl-carrier protein] + H+ + NADPH -> (R)-3-hydroxy-cis-myristol-7-eoyl-[acyl-carrier protein] + NADP+ | cytosol | 1.1.1.100 | WP_072998114.1 or WP_073003238.1 | -
3HAD141: 3-hydroxyacyl-[acyl-carrier-protein] dehydratase (n-C14:1) | (R)-3-hydroxy-cis-myristol-7-eoyl-[acyl-carrier protein] -> H2O + Trans-3-cis-7-myristoleoyl-[acyl-carrier protein] | cytosol | 4.2.1.61 | - | -
EAR141x: Enoyl-[acyl-carrier-protein] reductase (NADH) (n-C14:1) | H+ + NADH + Trans-3-cis-7-myristoleoyl-[acyl-carrier protein] -> NAD+ + Cis-tetradec-7-enoyl-[acyl-carrier protein] (n-C14:1) | cytosol | 1.3.1.9 | WP_073003221.1 | -
EAR141y: Enoyl-[acyl-carrier-protein] reductase (NADPH) (n-C14:1) | H+ + NADPH + Trans-3-cis-7-myristoleoyl-[acyl-carrier protein] -> NADP+ + Cis-tetradec-7-enoyl-[acyl-carrier protein] (n-C14:1) | cytosol | 1.3.1.10 | WP_073003221.1 | -
EAR121y: Enoyl-[acyl-carrier-protein] reductase (NADPH) (n-C12:1) | H+ + NADPH + Trans-3-cis-5-dodecenoyl-[acyl-carrier protein] -> Cis-dodec-5-enoyl-[acyl-carrier protein] (n-C12:1) + NADP+ | cytosol | 1.3.1.10 | WP_073003221.1 | -
EAR80y: Enoyl-[acyl-carrier-protein] reductase (NADPH) (n-C8:0) | H+ + NADPH + Trans-Oct-2-enoyl-[acyl-carrier protein] -> NADP+ + Octanoyl-ACP (n-C8:0ACP) | cytosol | 2.3.1.86 | WP_073003221.1 | -
EAR60y: Enoyl-[acyl-carrier-protein] reductase (NADPH) (n-C6:0) | H+ + NADPH + Trans-Hex-2-enoyl-[acyl-carrier protein] -> Hexanoyl-ACP (n-C6:0ACP) + NADP+ | cytosol | 2.3.1.86 | WP_073003221.1 | -
EAR40y: Enoyl-[acyl-carrier-protein] reductase (NADPH) (n-C4:0) | But-2-enoyl-[acyl-carrier protein] + H+ + NADPH -> Butyryl-ACP (n-C4:0ACP) + NADP+ | cytosol | 2.3.1.86 | WP_073003221.1 | -
ALAALAr: D-alanine-D-alanine ligase (reversible) | 2 D-Alanine + ATP <-> ADP + D-Alanyl-D-alanine + H+ + Phosphate | cytosol | 6.3.2.4 | WP_072998439.1 or WP_072999046.1 | -
UGMDDS: UDP-N-acetylmuramoyl-L-alanyl-D-glutamyl-meso-2,6-diaminopimeloyl-D-alanyl-D-alanine synthetase | D-Alanyl-D-alanine + ATP + UDP-N-acetylmuramoyl-L-alanyl-D-gamma-glutamyl-meso-2,6-diaminopimelate -> ADP + H+ + Phosphate + UDP-N-acetylmuramoyl-L-alanyl-D-glutamyl-meso-2,6-diaminopimeloyl-D-alanyl-D-alanine | cytosol | 6.3.2.10 | WP_073000228.1 | -
PAPPT3: Phospho-N-acetylmuramoyl-pentapeptide-transferase (meso-2,6-diaminopimelate) | Undecaprenyl phosphate + UDP-N-acetylmuramoyl-L-alanyl-D-glutamyl-meso-2,6-diaminopimeloyl-D-alanyl-D-alanine -> Undecaprenyl-diphospho-N-acetylmuramoyl-L-alanyl-D-glutamyl-meso-2,6-diaminopimeloyl-D-alanyl-D-alanine + UMP | cytosol | 2.7.8.13 | WP_073001279.1 | -
UAGPT3: UDP-N-acetylglucosamine-N-acetylmuramyl-(pentapeptide)pyrophosphoryl-undecaprenol N-acetylglucosamine transferase | UDP-N-acetyl-D-glucosamine + Undecaprenyl-diphospho-N-acetylmuramoyl-L-alanyl-D-glutamyl-meso-2,6-diaminopimeloyl-D-alanyl-D-alanine -> H+ + Undecaprenyl-diphospho-N-acetylmuramoyl-(N-acetylglucosamine)-L-ala-D-glu-meso-2,6-diaminopimeloyl-D-ala-D-ala + UDP | cytosol | 2.4.1.227 | WP_073001275.1 | -
FACOAL100t2pp: Fatty-acid-CoA ligase (decanoate transport via vectoral Co-A coupling) | ATP [cytosol] + CoA [cytosol] + Decanoate (n-C10:0) [periplasm] + H+ [periplasm] -> AMP [cytosol] + Decanoyl-CoA (n-C10:0CoA) [cytosol] + H+ [cytosol] + Diphosphate [cytosol] | several | - | WP_073000569.1 or WP_073002561.1 | -
FACOAE100: Fatty-acid-CoA thioesterase (decanoate) | Decanoyl-CoA (n-C10:0CoA) + H2O -> CoA + Decanoate (n-C10:0) + H+ | cytosol | 3.1.2.2 | - | -
FACOAL120t2pp: Fatty-acid-CoA ligase (dodecanoate transport via vectoral Co-A coupling) | ATP [cytosol] + CoA [cytosol] + Dodecanoate (n-C12:0) [periplasm] + H+ [periplasm] -> AMP [cytosol] + Dodecanoyl-CoA (n-C12:0CoA) [cytosol] + H+ [cytosol] + Diphosphate [cytosol] | several | - | WP_073000569.1 or WP_073002561.1 | -
FACOAE120: Fatty-acid-CoA thioesterase (dodecanoate) | Dodecanoyl-CoA (n-C12:0CoA) + H2O -> CoA + Dodecanoate (n-C12:0) + H+ | cytosol | 3.1.2.2 | - | -
FACOAL140t2pp: Fatty-acid-CoA ligase (tetradecanoate transport via vectoral Co-A coupling) | ATP [cytosol] + CoA [cytosol] + H+ [periplasm] + Tetradecanoate (n-C14:0) [periplasm] -> AMP [cytosol] + H+ [cytosol] + Diphosphate [cytosol] + Tetradecanoyl-CoA (n-C14:0CoA) [cytosol] | several | - | WP_073000569.1 or WP_073002561.1 | -
FACOAL141t2pp: Fatty-acid-CoA ligase (tetradecenoate transport via vectoral Co-A coupling) | ATP [cytosol] + CoA [cytosol] + H+ [periplasm] + Tetradecenoate (n-C14:1) [periplasm] -> AMP [cytosol] + H+ [cytosol] + Diphosphate [cytosol] + Tetradecenoyl-CoA (n-C14:1CoA) [cytosol] | several | - | WP_073000569.1 or WP_073002561.1 | -
FACOAE141: Fatty-acid-CoA thioesterase (tetradecenoate) | H2O + Tetradecenoyl-CoA (n-C14:1CoA) -> CoA + H+ + Tetradecenoate (n-C14:1) | cytosol | - | - | -
FACOAL160t2pp: Fatty-acid-CoA ligase (hexadecanoate transport via vectoral Co-A coupling) | ATP [cytosol] + CoA [cytosol] + H+ [periplasm] + Hexadecanoate (n-C16:0) [periplasm] -> AMP [cytosol] + H+ [cytosol] + Palmitoyl-CoA (n-C16:0CoA) [cytosol] + Diphosphate [cytosol] | several | - | WP_073000569.1 or WP_073002561.1 | -
FACOAL161t2pp: Fatty-acid-CoA ligase (hexadecenoate transport via vectoral Co-A coupling) | ATP [cytosol] + CoA [cytosol] + H+ [periplasm] + Hexadecenoate (n-C16:1) [periplasm] -> AMP [cytosol] + H+ [cytosol] + Hexadecenoyl-CoA (n-C16:1CoA) [cytosol] + Diphosphate [cytosol] | several | - | WP_073000569.1 or WP_073002561.1 | -
FACOAE161: Fatty-acid-CoA thioesterase (hexadecenoate) | H2O + Hexadecenoyl-CoA (n-C16:1CoA) -> CoA + H+ + Hexadecenoate (n-C16:1) | cytosol | - | - | -
FACOAL180t2pp: Fatty-acid-CoA ligase (octadecanoate transport via vectoral Co-A coupling) | ATP [cytosol] + CoA [cytosol] + H+ [periplasm] + Octadecanoate (n-C18:0) [periplasm] -> AMP [cytosol] + H+ [cytosol] + Diphosphate [cytosol] + Stearoyl-CoA (n-C18:0CoA) [cytosol] | several | - | WP_073000569.1 or WP_073002561.1 | -
FACOAE180: Fatty-acid-CoA thioesterase (octadecanoate) | H2O + Stearoyl-CoA (n-C18:0CoA) -> CoA + H+ + Octadecanoate (n-C18:0) | cytosol | 3.1.2.2 | - | -
FACOAL181t2pp: Fatty-acid-CoA ligase (octadecenoate transport via vectoral Co-A coupling) | ATP [cytosol] + CoA [cytosol] + H+ [periplasm] + Octadecenoate (n-C18:1) [periplasm] -> AMP [cytosol] + H+ [cytosol] + Octadecenoyl-CoA (n-C18:1CoA) [cytosol] + Diphosphate [cytosol] | several | - | WP_073000569.1 or WP_073002561.1 | -
FACOAE181: Fatty-acid-CoA thioesterase (octadecenoate) | H2O + Octadecenoyl-CoA (n-C18:1CoA) -> CoA + H+ + Octadecenoate (n-C18:1) | cytosol | - | - | -
FACOAL60t2pp: Fatty-acid-CoA ligase (hexanoate transport via vectoral Co-A coupling) | ATP [cytosol] + CoA [cytosol] + H+ [periplasm] + Hexanoate (n-C6:0) [periplasm] -> AMP [cytosol] + H+ [cytosol] + Hexanoyl-CoA (n-C6:0CoA) [cytosol] + Diphosphate [cytosol] | several | - | WP_073000569.1 or WP_073002561.1 | -
FACOAL80t2pp: Fatty-acid-CoA ligase (octanoate transport via vectoral Co-A coupling) | ATP [cytosol] + CoA [cytosol] + H+ [periplasm] + Octanoate (n-C8:0) [periplasm] -> AMP [cytosol] + H+ [cytosol] + Octanoyl-CoA (n-C8:0CoA) [cytosol] + Diphosphate [cytosol] | several | - | WP_073000569.1 or WP_073002561.1 | -
FACOAE80: Fatty-acid-CoA thioesterase (octanoate) | H2O + Octanoyl-CoA (n-C8:0CoA) -> CoA + H+ + Octanoate (n-C8:0) | cytosol | - | - | -
G1PCTYT: Alpha-D-glucose cytidylyltransferase | CTP + D-Glucose 1-phosphate + H+ <-> Diphosphate + CDP-glucose | cytosol | 2.7.7.33 | WP_073002053.1 | -
CDPGLC46DH: CDP glucose 4 6 dehydratase | CDP-glucose -> H2O + CDP-4-dehydro-6-deoxy-D-glucose | cytosol | 4.2.1.45 | - | -
CDP4D6DGLCRx: CDP 4 dehydro 6 deoxyglucose reductase | H+ + NADH + CDP-4-dehydro-6-deoxy-D-glucose -> H2O + NAD+ + CDP-4-dehydro-3-6-dideoxy-D-glucose | cytosol | - | - | -
CDPABEQS: CDP abequose synthase | H+ + NADH + CDP-4-dehydro-3-6-dideoxy-D-glucose -> NAD+ + CDP-abequose | cytosol | - | - | -
G1PTT: Glucose-1-phosphate thymidylyltransferase | DTTP + D-Glucose 1-phosphate + H+ -> DTDPglucose + Diphosphate | cytosol | 2.7.7.24 | WP_072997857.1 or WP_073002053.1 | -
TDPGDH: DTDPglucose 4,6-dehydratase | DTDPglucose -> DTDP-4-dehydro-6-deoxy-D-glucose + H2O | cytosol | 4.2.1.46 | WP_073000739.1 or WP_073002058.1 or WP_073002483.1 | -
TDPDRE: DTDP-4-dehydrorhamnose 3,5-epimerase | DTDP-4-dehydro-6-deoxy-D-glucose -> DTDP-4-dehydro-6-deoxy-L-mannose | cytosol | 5.1.3.13 | WP_072997859.1 or WP_073002049.1 | -
TDPDRR: DTDP-4-dehydrorhamnose reductase | DTDP-4-dehydro-6-deoxy-L-mannose + H+ + NADPH -> DTDP-L-rhamnose + NADP+ | cytosol | 1.1.1.133 | WP_072997861.1 | -
GALUi: UTP-glucose-1-phosphate uridylyltransferase (irreversible) | D-Glucose 1-phosphate + H+ + UTP -> Diphosphate + UDPglucose | cytosol | 2.7.7.9 | WP_073000139.1 | -
UDPGD: UDPglucose 6-dehydrogenase | H2O + 2 NAD+ + UDPglucose -> 3 H+ + 2 NADH + UDP-D-glucuronate | cytosol | 1.1.1.22 | WP_072999166.1 or WP_073003143.1 | -
GF6PTA: Glutamine-fructose-6-phosphate transaminase | D-Fructose 6-phosphate + L-Glutamine -> D-Glucosamine 6-phosphate + L-Glutamate | cytosol | 2.6.1.16 | WP_072999838.1 | -
GLUR: Glutamate racemase | D-Glutamate <-> L-Glutamate | cytosol | 5.1.1.3 | WP_073001405.1 | -
MAN1PT2: Mannose-1-phosphate guanylyltransferase (GDP) | GDP + H+ + D-Mannose 1-phosphate -> GDP-D-mannose + Phosphate | cytosol | 2.7.7.22 | WP_073001773.1 | -
GDPMNH: GDP-mannose mannosyl hydrolase | GDP-D-mannose + H2O -> GDP + H+ + D-Mannose | cytosol | - | - | -
MI1PP: Myo-inositol 1-phosphatase | H2O + 1D-myo-Inositol 1-phosphate -> Myo-Inositol + Phosphate | cytosol | 3.1.3.25 | WP_073000330.1 or WP_083570648.1 | -
OACT: O-antigen Acetyl-Transferase | Acetyl-CoA + Undecaprenyl diphosphate galactose-rhamnose-mannose-abequose -> CoA + Undecaprenyl diphosphate galactose-rhamnose-mannose-abequose-acetyl | cytosol | - | - | -
UAGDP: UDP-N-acetylglucosamine diphosphorylase | N-Acetyl-D-glucosamine 1-phosphate + H+ + UTP -> Diphosphate + UDP-N-acetyl-D-glucosamine | cytosol | 2.7.7.23 | - | -
UAGCVT: UDP-N-acetylglucosamine 1-carboxyvinyltransferase | Phosphoenolpyruvate + UDP-N-acetyl-D-glucosamine -> Phosphate + UDP-N-acetyl-3-O-(1-carboxyvinyl)-D-glucosamine | cytosol | 2.5.1.7 | WP_073000078.1 | -
UAPGR: UDP-N-acetylenolpyruvoylglucosamine reductase | H+ + NADPH + UDP-N-acetyl-3-O-(1-carboxyvinyl)-D-glucosamine -> NADP+ + UDP-N-acetylmuramate | cytosol | 1.3.1.98 | WP_073003126.1 | -
UAMAS: UDP-N-acetylmuramoyl-L-alanine synthetase | L-Alanine + ATP + UDP-N-acetylmuramate -> ADP + H+ + Phosphate + UDP-N-acetylmuramoyl-L-alanine | cytosol | 6.3.2.8 | WP_073001274.1 | -
UAMAGS: UDP-N-acetylmuramoyl-L-alanyl-D-glutamate synthetase | ATP + D-Glutamate + UDP-N-acetylmuramoyl-L-alanine -> ADP + H+ + Phosphate + UDP-N-acetylmuramoyl-L-alanyl-D-glutamate | cytosol | 6.3.2.9 | WP_073001278.1 | -
UAAGDS: UDP-N-acetylmuramoyl-L-alanyl-D-glutamyl-meso-2,6-diaminopimelate synthetase | Meso-2,6-Diaminoheptanedioate + ATP + UDP-N-acetylmuramoyl-L-alanyl-D-glutamate -> ADP + H+ + Phosphate + UDP-N-acetylmuramoyl-L-alanyl-D-gamma-glutamyl-meso-2,6-diaminopimelate | cytosol | 6.3.2.13 | WP_073001281.1 | -
UDCPDP: Undecaprenyl-diphosphatase | H2O + Undecaprenyl diphosphate -> H+ + Phosphate + Undecaprenyl phosphate | cytosol | - | WP_073000414.1 or WP_073000466.1 | -
UPLA4NT: Undecaprenyl phosphate 4-amino-4-deoxy L-arabinose synthase | Undecaprenyl phosphate + Uridine 5''-diphospho-{beta}-4-deoxy-4-amino-L-arabinose -> Undecaprenyl phosphate-4-amino-4-deoxy-L-arabinose + UDP | cytosol | - | WP_072999350.1 | -